L-tyrosine biosynthesis III

Organism: Zea mays CML103
Source: MaizeGDB_E2P2_CML103 E2P2 pathway table (computationally predicted pathway/genome database)

Identifier: PWY-6120
Pathway class: L-tyrosine Biosynthesis
Expected taxonomic range: Embryophyta; Fungi; Bacteria
References: PMID 12354106, 4206476, 4379953, 15171683, 2590341

Summary (from the reference record of this pathway):
General Background The three aromatic amino acids, L-tryptophan, L-tyrosine, and L-phenylalanine, derived from the common precursor chorismate, are constituents of proteins, and precursors of many plant secondary metabolites. Two steps are required for conversion of prephenate to L-tyrosine: a dehydrogenation/decarboxylation and a transamination. Two possible routes for this conversion are known. In the route described in tyrosine biosynthesis I the decarboxylation occurs first, resulting in the intermediate 4-hydroxyphenylpyruvate, followed by a transamination to L-tyrosine. In the second route, described here, transamination occurs first, resulting in formation of L-arogenate, which is subsequently decarboxylated to L-tyrosine. While the first route has been confirmed in many microorganisms, including E.coli and yeast, some other bacteria, including cyanobacteria, as well as many plants, employ the arogenate route [PMID 4206476, 3298985]. The two routes have been reported to co-exist in many microorganisms. In addition, the 4-hydroxyphenylpyruvate route cannot be completely ruled out for plants based on these facts: 1) early studies detected prephenate dehydrogenase activity in mung bean shoots [PMID 4379953]. 2) the Arabidopsis arogenate dehydrogenase TyrAAT2 presents a weak prephenate dehydrogenase activity [PMID 12354106], even though the high Km for prephenate and low specific activity of prephenate dehydrogenase reaction indicates the reaction is unlikely physiologically significant. Two types of arogenate dehydrogenase are known, that utilze either NADP+ or NAD+. These two types are described by the pathways tyrosine biosynthesis II and tyrosine biosynthesis III, respectively. About This Pathway The two key reactions in this pathway are catalyzed by the enzymes prephenate aminotransferase and arogenate dehydrogenase, respectively. Arogenate is the branch-point and the immediate precursor for the synthesis of both tyrosine and phenylalanine. Arogenate dehydrogenase is the key enzyme channeling arogenate towards tyrosine synthesis. Its activity is strongly feedback inhibited by tyrosine. The Arabidopsis arogenate dehydrogenase [PMID 12354106], as well as the enzyme from the cyanobacterium Synechocystis sp. PCC 6803 [PMID 15171683], are strictly NADP-dependent (see tyrosine biosynthesis II). The enzymes from maize and the actinobacterium Actinoplanes missouriensis [PMID 2590341] are strictly NAD-dependent.

Reactions in order:
1. chorismate => prephenate (EC 5.4.99.5; CHORISMATEMUT-RXN)
   enzyme: chorismate mutase, encoded by Zm00021ab153740, Zm00021ab181970, Zm00021ab236980, Zm00021ab376310
2. prephenate + L-aspartate <=> L-arogenate + oxaloacetate (EC 2.6.1.78; PREPHENATE-ASP-TRANSAMINE-RXN)
   no enzyme is linked to this step in the database
3. prephenate + L-glutamate <=> L-arogenate + 2-oxoglutarate (EC 2.6.1.79; PREPHENATE-TRANSAMINE-RXN)
   no enzyme is linked to this step in the database
   follows step 1
4. L-arogenate + NAD+ => L-tyrosine + CO2 + NADH (EC 1.3.1.43; CYCLOHEXADIENYL-DEHYDROGENASE-RXN)
   enzyme: arogenate dehydrogenase, encoded by Zm00021ab230310, Zm00021ab230370, Zm00021ab276990
   follows step 2

Genes (7): Zm00021ab153740, Zm00021ab181970, Zm00021ab236980, Zm00021ab376310, Zm00021ab230310, Zm00021ab230370, Zm00021ab276990
